L-lysine biosynthesis via DAP pathway in Rugamonas fusca

Class: Amino-acid biosynthesis. Proteins placed by automatic annotation (unreviewed entries).

Sub-pathway: (S)-tetrahydrodipicolinate from L-aspartate
Step 1 of 4: aspartate kinase (EC 2.7.2.4). Genes: H3H36_07430 (A0A7W2EFY0)
  L-aspartate + ATP = 4-phospho-L-aspartate + ADP [RHEA:23776]
Step 2 of 4: aspartate-semialdehyde dehydrogenase (EC 1.2.1.11). Genes: asd (H3H36_21225, A0A7W2EL16)
  L-aspartate 4-semialdehyde + phosphate + NADP(+) = 4-phospho-L-aspartate + NADPH + H(+) [RHEA:24284]
Step 3 of 4: 4-hydroxy-tetrahydrodipicolinate synthase (EC 4.3.3.7). Genes: dapA (H3H36_21035, A0A7W2EKZ3)
  L-aspartate 4-semialdehyde + pyruvate = (2S,4S)-4-hydroxy-2,3,4,5-tetrahydrodipicolinate + H2O + H(+) [RHEA:34171]
Step 4 of 4: 4-hydroxy-tetrahydrodipicolinate reductase (EC 1.17.1.8). Genes: dapB (H3H36_17755, A0A7W2I876)
  (S)-2,3,4,5-tetrahydrodipicolinate + NADP(+) + H2O = (2S,4S)-4-hydroxy-2,3,4,5-tetrahydrodipicolinate + NADPH + H(+) [RHEA:35331]
  (S)-2,3,4,5-tetrahydrodipicolinate + NAD(+) + H2O = (2S,4S)-4-hydroxy-2,3,4,5-tetrahydrodipicolinate + NADH + H(+) [RHEA:35323]

Sub-pathway: LL-2,6-diaminopimelate from (S)-tetrahydrodipicolinate (succinylase route)
Step 1 of 3: 2,3,4,5-tetrahydropyridine-2,6-dicarboxylate N-succinyltransferase (EC 2.3.1.117). Genes: dapD (H3H36_04200, A0A7W2I5M5)
  (S)-2,3,4,5-tetrahydrodipicolinate + succinyl-CoA + H2O = (S)-2-succinylamino-6-oxoheptanedioate + CoA [RHEA:17325]
Step 3 of 3: succinyl-diaminopimelate desuccinylase (EC 3.5.1.18). Genes: dapE (H3H36_04230, A0A7W2EEP7)
  N-succinyl-(2S,6S)-2,6-diaminopimelate + H2O = (2S,6S)-2,6-diaminopimelate + succinate [RHEA:22608]

Sub-pathway: DL-2,6-diaminopimelate from LL-2,6-diaminopimelate
Step 1 of 1: diaminopimelate epimerase (EC 5.1.1.7). Genes: dapF (H3H36_21930, A0A7W2ELA6)
  (2S,6S)-2,6-diaminopimelate = meso-2,6-diaminopimelate [RHEA:15393]

Sub-pathway: L-lysine from DL-2,6-diaminopimelate
Step 1 of 1: diaminopimelate decarboxylase (EC 4.1.1.20). Genes: lysA (H3H36_11765, A0A7W2EHH5)
  meso-2,6-diaminopimelate + H(+) = L-lysine + CO2 [RHEA:15101]
